Pinene, camphor and geraniol degradation - Sphingopyxis granuli
KEGG pathway sgi00907
Organism: Sphingopyxis granuli (Prokaryotes > Bacteria > Alphaproteobacteria > Sphingopyxis)
Projected from a reference pathway through KEGG orthologs, so not all of it need apply to this organism.
Class: Metabolism > Metabolism of terpenoids and polyketides

## Reactions
- 3-Hydroxy-3-(4-methylpent-3-en-1-yl)glutaryl-CoA => 7-Methyl-3-oxo-6-octenoyl-CoA. 3-Hydroxy-3-(4-methylpent-3-en-1-yl)glutaryl-CoA <=> 7-Methyl-3-oxo-6-octenoyl-CoA + Acetate (R08090, EC 4.1.3.4). Catalysed by hydroxymethylglutaryl-CoA lyase: yngG (SGRAN_0442).
- 7-Methyl-3-oxo-6-octenoyl-CoA => 5-Methylhex-4-enoyl-CoA. 7-Methyl-3-oxo-6-octenoyl-CoA + CoA <=> 5-Methylhex-4-enoyl-CoA + Acetyl-CoA (R08091, EC 2.3.1.16). Catalysed by acetyl-CoA acyltransferase: fadA (SGRAN_0499), pcaF (SGRAN_0893), fadA5 (SGRAN_2671), fadA6 (SGRAN_3695).
- (2E)-5-Methylhexa-2,4-dienoyl-CoA => 3-Hydroxy-5-methylhex-4-enoyl-CoA. (2E)-5-Methylhexa-2,4-dienoyl-CoA + H2O <=> 3-Hydroxy-5-methylhex-4-enoyl-CoA (R08093, EC 4.2.1.17). Catalysed by enoyl-CoA hydratase: crt (SGRAN_0500), crt3 (SGRAN_4074).
- 5-Methyl-3-oxo-4-hexenoyl-CoA => 3-Methylcrotonyl-CoA. 5-Methyl-3-oxo-4-hexenoyl-CoA + CoA <=> 3-Methylcrotonyl-CoA + Acetyl-CoA (R08095, EC 2.3.1.16). Catalysed by acetyl-CoA acyltransferase: fadA, pcaF, fadA5, fadA6.
- (+)-exo-5-Hydroxycamphor => (+)-Bornane-2,5-dione. (+)-exo-5-Hydroxycamphor + NAD+ <=> (+)-Bornane-2,5-dione + NADH + H+ (R10021, EC 1.1.1.327). Catalysed by 5-exo-hydroxycamphor dehydrogenase: camD (SGRAN_3254).
- (+)-Bornane-2,5-dione => 5-Oxo-1,2-campholide. (+)-Bornane-2,5-dione + Reduced FMN + Oxygen <=> 5-Oxo-1,2-campholide + FMN + H2O (R04102, EC 1.14.14.108). Catalysed by 2,5-diketocamphane 1,2-monooxygenase: camP (SGRAN_3255), camP2 (SGRAN_3282).
- cis-2-Methyl-5-isopropylhexa-2,5-dienoyl-CoA => 3-Hydroxy-2,6-dimethyl-5-methylene-heptanoyl-CoA. cis-2-Methyl-5-isopropylhexa-2,5-dienoyl-CoA + H2O <=> 3-Hydroxy-2,6-dimethyl-5-methylene-heptanoyl-CoA (R06411, EC 4.2.1.17). Catalysed by enoyl-CoA hydratase: crt, crt3.
- trans-2-Methyl-5-isopropylhexa-2,5-dienoyl-CoA => 3-Hydroxy-2,6-dimethyl-5-methylene-heptanoyl-CoA. trans-2-Methyl-5-isopropylhexa-2,5-dienoyl-CoA + H2O <=> 3-Hydroxy-2,6-dimethyl-5-methylene-heptanoyl-CoA (R06412, EC 4.2.1.17). Catalysed by enoyl-CoA hydratase: crt, crt3.
- (-)-3-exo-Hydroxycamphor => (-)-Bornane-2,5-dione. (-)-3-exo-Hydroxycamphor + NAD+ <=> (-)-Bornane-2,5-dione + NADH + H+ (R13093, EC 1.1.1.327). Catalysed by 5-exo-hydroxycamphor dehydrogenase: camD.
- (-)-Bornane-2,5-dione => (-)-5-Oxo-1,2-campholide. (-)-Bornane-2,5-dione + Reduced FMN + Oxygen <=> (-)-5-Oxo-1,2-campholide + FMN + H2O (R12149, EC 1.14.14.155). Catalysed by 3,6-diketocamphane 1,6-monooxygenase: SGRAN_3241.
